Organism: Solanum lycopersicum
Source: TomatoCyc table of 20230103 (computationally predicted pathway/genome database)

Reaction steps:
1. uridine + H2O => D-ribofuranose + uracil (EC 3.2.2.3)
   enzyme: uridine nucleosidase, encoded by Solyc09g009690.3, Solyc10g083420.2, Solyc10g083430.2
   follows step 3
2. 5-phospho-α-D-ribose 1-diphosphate + uracil => diphosphate + UMP (EC 2.4.2.9)
   enzyme: uracil phosphoribosyltransferase, encoded by Solyc02g067880.3, Solyc03g063860.1, Solyc06g065580.3, Solyc07g065890.3, Solyc09g011300.3, Solyc10g005880.3
3. UMP + H2O => uridine + phosphate (EC 3.1.3.5)
   enzyme: 5'-nucleotidase, encoded by Solyc12g098830.2, Solyc11g006420.2, Solyc09g075990.4, Solyc07g006190.3, Solyc06g062750.3, Solyc06g054250.4, Solyc06g054240.3, Solyc04g080430.3, Solyc03g121730.3, Solyc02g081820.3
   follows step 4
4. uridine + GTP => H+ + UMP + GDP (EC 2.7.1.48)
   no enzyme is linked to this step in the database

Genes (19): Solyc09g009690, Solyc10g083420, Solyc10g083430, Solyc02g067880, Solyc03g063860, Solyc06g065580, Solyc07g065890, Solyc09g011300, Solyc10g005880, Solyc12g098830, Solyc11g006420, Solyc09g075990, Solyc07g006190, Solyc06g062750, Solyc06g054250, Solyc06g054240, Solyc04g080430, Solyc03g121730, Solyc02g081820

The pathway described above is: pyrimidine salvage pathway

Identifier: PWYQT-4445
Pathway class: Pyrimidine Nucleotide Biosynthesis
Linked pathways: 5-phospho-α-D-ribose 1-diphosphate -> PRPP biosynthesis; UMP -> UMP biosynthesis I

Summary (from the reference record of this pathway):
General background: Pyrimidine nucleotide are essential compounds required in a plethora of metabolic events that ensure normal growth, development and reproduction of plants [PMID 16669783]. As true for the nucleotides fabricated in the superpathway of purine nucleotides de novo biosynthesis I pyrimidines are produced in a energy consuming biosynthetic pathway (see UMP biosynthesis), hence plants have developed ways to recycle nucleosides and components in metabolic low-cost pathways such as in the pyrimidine salvage pathway (this pathway). It appears that a tight correlation exists in plants which connects pyrimidine de novo biosynthesis and salvage pathway in a coordinately regulated manner [PMID 15820655]. When cells are at rest the demand for nucleotides can be generally satisfied by reusing preformed nucleosides and bases through the corresponding salvage pathways. It has also been reported that in time of high requisition such as germination, pollen tube growth, flowering, and seed set the salvage pathway appears to be the preferred source for nucleotide production during the first few hours which only later on switches over to the de novo biosynthesis of pyrimidine nucleotides [PMID 14977572]. About the pathway: Uridine 5'-monophosphate (UMP) is the end product of the de novo biosynthesis. UMP can be recycled via two compounds involved in pyrimidine metabolism, i.e. the base uracil and the nucleoside uridine. Uracil is the only base that can be directly reused whereas pyrimidine nucleosides such as uridine and cytidine are restored to their corresponding nucleotides UMP and CMP, respectively [PMID 5075284]. The only enzyme that has been functionally characterized in the Arabidopsis pathway is the bi-functional uridine kinase/ uracil phosphoribosyltransferase (AtUK/UPRT1). The uridine kinase activity was found in the N-terminal region of the gene whereas the uracil phosphoribosyltransferase activity was located in the C-terminal region. The molecular function of UK, i.e. catalyzing the formation of uridine 5'-monophosphate (UMP) from uridine and adenine 5'-triphosphate (ATP) and UPRT, i.e. catalyzing the formation of UMP from uracil and phosphoribosyl-α-1-pyrophosphate (PRPP), respectively was confirmed in mutants and double mutants of E. coli [PMID 17143579]. It has been shown that certain enzymes involved in salvage pathways e.g. uracil phosphoribosyltransferase (UPRT) exist in small gene families in plants with the isoforms being differentially expressed either in the cytosol or plastids [PMID 15806101] [PMID 14593172]. The two other enzymes of the Arabidopsis pyrimidine salvage pathway, i.e. the pyrimidin specific 5'-nucleotidase (EC 3.1.3.5) and the uridine nucleosidase (EC 3.2.2.3) have not yet been cloned and remain to be characterized.
